LPS core biosynthesis in Legionella sainthelensi

Class: Bacterial outer membrane biogenesis. Proteins placed by automatic annotation (unreviewed entries).

Member: lipid IVA 3-deoxy-D-manno-octulosonic acid transferase (EC 2.4.99.12). Genes: CAB17_06990 (A0A2H5FJY5)
  lipid IVA (E. coli) + CMP-3-deoxy-beta-D-manno-octulosonate = alpha-Kdo-(2->6)-lipid IVA (E. coli) + CMP + H(+) [RHEA:28066]
